Lysine biosynthesis in Helcobacillus massiliensis
Subsystem of 521392.9 (emmamglass/ProbioticsAndWomensHealth), a genome-scale metabolic model of Helcobacillus massiliensis. It holds 11 reactions and 17 genes.
The model file names no subsystems; reactions are grouped by the subsystem or pathway that their identifiers have in BiGG, VMH, KEGG or MetaCyc, so a group may be only a fragment of its pathway.
The model names genes by KEGG entries, such as slau:SLA_1436. These are probably homologs, not this organism's own genes.

- Succinyl-CoA + tetrahydrodipicolinate + H2O ⇌ N-Succinyl-L-2-amino-6-oxopimelate + CoA in the cytosol. Succinyl-Coa:2,3,4,5-Tetrahydropyridine-2,6-Dicarboxylate N-Succinyltransferase (EC 2.3.1.117), encoded by slau:SLA_1436 or brr:C1N80_13250.
- 2-Oxoglutarate + N-Succinyl-L-2,6-diaminopimelate ⇌ L-Glutamate + N-Succinyl-L-2-amino-6-oxopimelate in the cytosol. N-Succinyl-L-2,6-Diaminoheptanedioate:2-Oxoglutarate Amino-Transferase (EC 2.6.1.17), encoded by bgg:CFK41_05800.
- L-2-Aminoadipate + 2-Oxoglutarate ⇌ 2-Oxoadipate + L-Glutamate in the cytosol. 2-Aminoadipic Aminotransferase (EC 2.6.1.39), encoded by kbs:EPA93_25850 or bfa:Bfae_09460 or sti:Sthe_2225.
- N-Succinyl-L-2,6-diaminopimelate + H2O ⇌ LL-2,6-Diaminopimelate + Succinate in the cytosol. N-Succinyl-LL-2,6-diaminoheptanedioate amidohydrolase (EC 3.5.1.18), encoded by sgg:SGGBAA2069_c18030 or djj:COP05_07350.
- LL-2,6-Diaminopimelate ⇌ meso-2,6-Diaminopimelate in the cytosol. DAPE (EC 5.1.1.7), encoded by djj:COP05_02975.
- meso-2,6-Diaminopimelate + UDP-N-acetylmuramoyl-L-alanyl-D-glutamate + ATP → UDP-N-acetylmuramoyl-L-alanyl-D-gamma-glutamyl-meso-2-6-diaminopimelate + ADP + Phosphate + H+ in the cytosol. Udp-N-Acetylmuramoyl-L-Alanyl-D-Glutamate:(L)-Meso-2,6-Diaminoheptanedioate Gamma-Ligase (Adp-Forming) (EC 6.3.2.13), encoded by bgg:CFK41_11515.
- Ala-Ala + ATP + UDP-N-acetylmuramoyl-L-alanyl-D-gamma-glutamyl-meso-2-6-diaminopimelate ⇌ UDP-N-acetylmuramoyl-L-alanyl-D-glutamyl-6-carboxy-L-lysyl-D-alanyl- D-alanine + ADP + Phosphate + H+ in the cytosol. UDP-N-acetylmuramoyl-L-alanyl-D-glutamyl-meso-2,6-diaminopimeloyl-D-alanyl-D-alanine synthetase (EC 6.3.2.10, 6.3.2.15), encoded by bgg:CFK41_11510 or net:Neut_0908 or hmo:HM1_1592.
- H+ + meso-2,6-Diaminopimelate → L-Lysine + CO2 in the cytosol. DAP-decarboxylase (EC 4.1.1.20), encoded by caer:CSV91_01285 or brx:BH708_05690.
- H2O + NADP + meso-2,6-Diaminopimelate ⇌ L-2-Amino-6-oxopimelate + NADPH + NH3 + H+ in the cytosol. meso-2,6-diaminoheptanedioate:NADP+ oxidoreductase (deaminating) (EC 1.4.1.16), encoded by mick:B1A86_00009455.
- NAD + tetrahydrodipicolinate ⇌ Dihydrodipicolinate + NADH + H+ in the cytosol. (S)-2,3,4,5-tetrahydropyridine-2,6-dicarboxylate:NAD(P)+ oxidoreductase (EC 1.3.1.26), encoded by dva:DAD186_16490.
- NADP + tetrahydrodipicolinate ⇌ NADPH + H+ + Dihydrodipicolinate in the cytosol. (S)-2,3,4,5-tetrahydropyridine-2,6-dicarboxylate:NAD(P)+ oxidoreductase (EC 1.3.1.26), encoded by dva:DAD186_16490.

Genes: slau:SLA_1436, brr:C1N80_13250, bgg:CFK41_11515, caer:CSV91_01285, brx:BH708_05690, kbs:EPA93_25850, bfa:Bfae_09460, sti:Sthe_2225, bgg:CFK41_11510, net:Neut_0908, hmo:HM1_1592, sgg:SGGBAA2069_c18030, djj:COP05_07350, dva:DAD186_16490, mick:B1A86_00009455, djj:COP05_02975, bgg:CFK41_05800